Organism: Malus domestica
Source: MapMan bin assignment (PLAZA 5.0)

Genes assigned to this bin (3):
- MD03G1287400
- MD05G1102300
- MD11G1310800

MapMan bin: External stimuli response > light > red/far red light > substrate adaptor of  phytochrome signalling SCF ubiquitin ligase (EID1)
Identifier: 26.1.1.4
Parent bin: External stimuli response > light > red/far red light
